Gut microbiome atlas model msp_0402: Glutathione metabolism
Organism: unclassified Lachnoclostridium (metagenomic species pangenome msp_0402)
6 reactions.
The model file names no subsystems; reactions are grouped by the subsystem or pathway that their identifiers have in BiGG, VMH, KEGG or MetaCyc, so a group may be only a fragment of its pathway.

- NADP + Isocitrate => NADPH + CO2 + 2-Oxoglutarate in the cytosol. Isocitrate:NADP+ oxidoreductase (decarboxylating) (EC 1.1.1.42), no gene assigned.
- H2O + GSH <=> L-Glutamate + Cys-Gly in the cytosol. glutathione hydralase (periplasmic) (EC 2.3.2.2, 3.4.11.4), no gene assigned.
- H2O + Cys-Gly <=> Glycine + L-Cysteine in the cytosol. membrane alanyl aminopeptidase (EC 3.4.11.2, 3.4.11.1, 3.4.11.23, 3.4.13.3), no gene assigned.
- S-Adenosylmethioninamine + Cadaverine => H+ + 5-Methylthioadenosine + Aminopropylcadaverine in the cytosol. S-adenosylmethioninamine:cadaverine 3-aminopropyltransferase (EC 2.5.1.16), no gene assigned.
- H2O + 2'-Deoxyribonucleoside diphosphate + Tryparedoxin disulfide => 2 H+ + Ribonucleoside diphosphate + Tryparedoxin in the cytosol. 2'-deoxyribonucleoside-diphosphate:tryparedoxin-disulfide (EC 1.17.4.1), no gene assigned.
- TSH + Ribonucleoside diphosphate => H2O + TSST + 2'-Deoxyribonucleoside diphosphate in the cytosol. 2'-deoxyribonucleoside-diphosphate:trypanothione-disulfide (EC 1.17.4.1), no gene assigned.